AGORA2 Prevotella dentalis DSM 3688: Transport, periplasmatic (part 1 of 3)
Organism: Prevotella dentalis DSM 3688
490 reactions.
Reactions are grouped by the subsystem they have in other AGORA2 strains.

reaction | equation | compartment | EC | gene rule | PMID
1HIBUPGLU_Stex: 1-hydroxy S-ibuprofen-glucuronide diffusion extracellular to periplasm | 1-hydroxy S-ibuprofen-glucuronide [extracellular] <=> 1-hydroxy S-ibuprofen-glucuronide [periplasm] | several | - | - | -
1HIBUP_Stex: 1-hydroxy S-ibuprofen diffusion extracellular to periplasm | 1-hydroxy S-ibuprofen [extracellular] <=> 1-hydroxy S-ibuprofen [periplasm] | several | - | - | -
1HMDGLUCtex: 1-OH-midazolam-glucuronide diffusion extracellular to periplasm | 1-OH-midazolam-glucuronide [extracellular] <=> 1-OH-midazolam-glucuronide [periplasm] | several | - | - | -
1OHMDZtex: 1-OH-midazolam diffusion extracellular to periplasm | 1-OH-midazolam [extracellular] <=> 1-OH-midazolam [periplasm] | several | - | - | -
26DAP_Mtex: meso-2,6-Diaminoheptanedioate diffusion extracellular to periplasm | meso-2,6-Diaminoheptanedioate [extracellular] <=> meso-2,6-Diaminoheptanedioate [periplasm] | several | - | - | -
26DAPt2rpp: meso-2,6-Diaminoheptanedioate transport via proton symport, reversible, periplasmatic | meso-2,6-Diaminoheptanedioate [periplasm] + H+ [periplasm] <=> meso-2,6-Diaminoheptanedioate [cytoplasm] + H+ [cytoplasm] | several | - | - | -
2HATVACIDGLUCtex: 2-hydroxy-atorvastatin-acyl-glucuronide diffusion extracellular to periplasm | 2-hydroxy-atorvastatin-acyl-glucuronide [extracellular] <=> 2-hydroxy-atorvastatin-acyl-glucuronide [periplasm] | several | - | - | -
2HATVACIDtex: 2-hydroxy-atorvastatin-acid / ortho-hydroxy-atorvastatin acid diffusion extracellular to periplasm | 2-hydroxy-atorvastatin-acid / ortho-hydroxy-atorvastatin acid [extracellular] <=> 2-hydroxy-atorvastatin-acid / ortho-hydroxy-atorvastatin acid [periplasm] | several | - | - | -
2HATVLACGLUCtex: 2-hydroxy-atorvastatin-lactone-glucuronide diffusion extracellular to periplasm | 2-hydroxy-atorvastatin-lactone-glucuronide [extracellular] <=> 2-hydroxy-atorvastatin-lactone-glucuronide [periplasm] | several | - | - | -
2HATVLACtex: 2-hydroxy-atorvastatin-lactone / ortho-hydroxy-atorvastatin lactone diffusion extracellular to periplasm | 2-hydroxy-atorvastatin-lactone / ortho-hydroxy-atorvastatin lactone [extracellular] <=> 2-hydroxy-atorvastatin-lactone / ortho-hydroxy-atorvastatin lactone [periplasm] | several | - | - | -
2HIBUPGLU_Stex: 2-hydroxy S-ibuprofen-glucuronide diffusion extracellular to periplasm | 2-hydroxy S-ibuprofen-glucuronide [extracellular] <=> 2-hydroxy S-ibuprofen-glucuronide [periplasm] | several | - | - | -
2HIBUP_Stex: 2-hydroxy-S-ibuprofen diffusion extracellular to periplasm | 2-hydroxy-S-ibuprofen [extracellular] <=> 2-hydroxy-S-ibuprofen [periplasm] | several | - | - | -
2OH_CBZ_GLCtex: 2-Hydroxy Carbamazepine Glucuronide diffusion extracellular to periplasm | 2-Hydroxy Carbamazepine Glucuronide [extracellular] <=> 2-Hydroxy Carbamazepine Glucuronide [periplasm] | several | - | - | -
2OH_CBZtex: 2-Hydroxycarbamazepine diffusion extracellular to periplasm | 2-Hydroxycarbamazepine [extracellular] <=> 2-Hydroxycarbamazepine [periplasm] | several | - | - | -
2OH_MTZ_GLCtex: 2-Hydroxymetronidazole Glucuronide diffusion extracellular to periplasm | 2-Hydroxymetronidazole Glucuronide [extracellular] <=> 2-Hydroxymetronidazole Glucuronide [periplasm] | several | - | - | -
2OH_MTZtex: 2-Hydroxymetronidazole diffusion extracellular to periplasm | 2-Hydroxymetronidazole [extracellular] <=> 2-Hydroxymetronidazole [periplasm] | several | - | - | -
3HIBUPGLU_Stex: 3-hydroxy S-ibuprofen-glucuronide diffusion extracellular to periplasm | 3-hydroxy S-ibuprofen-glucuronide [extracellular] <=> 3-hydroxy S-ibuprofen-glucuronide [periplasm] | several | - | - | -
3HIBUP_Stex: 3-hydroxy S-ibuprofen diffusion extracellular to periplasm | 3-hydroxy S-ibuprofen [extracellular] <=> 3-hydroxy S-ibuprofen [periplasm] | several | - | - | -
3MEACMPtex: 3-methoxy-acetaminophen diffusion extracellular to periplasm | 3-methoxy-acetaminophen [extracellular] <=> 3-methoxy-acetaminophen [periplasm] | several | - | - | -
3OH_CBZ_GLCtex: 3-Hydroxy Carbamazepine Glucuronide diffusion extracellular to periplasm | 3-Hydroxy Carbamazepine Glucuronide [extracellular] <=> 3-Hydroxy Carbamazepine Glucuronide [periplasm] | several | - | - | -
3OH_CBZtex: 3-Hydroxycarbamazepine diffusion extracellular to periplasm | 3-Hydroxycarbamazepine [extracellular] <=> 3-Hydroxycarbamazepine [periplasm] | several | - | - | -
3OH_DLOR_GLCtex: 3-Hydroxydesloratadine Glucuronide diffusion extracellular to periplasm | 3-Hydroxydesloratadine Glucuronide [extracellular] <=> 3-Hydroxydesloratadine Glucuronide [periplasm] | several | - | - | -
3OH_DLORtex: 3-Hydroxydesloratadine diffusion extracellular to periplasm | 3-Hydroxydesloratadine [extracellular] <=> 3-Hydroxydesloratadine [periplasm] | several | - | - | -
3OH_MDEA_GLCtex: 3-Hydroxy N-Desethylamiodarone Glucuronide (3-Hydroxy_MDEA_Glc) (M15) diffusion extracellular to periplasm | 3-Hydroxy N-Desethylamiodarone Glucuronide (3-Hydroxy_MDEA_Glc) (M15) [extracellular] <=> 3-Hydroxy N-Desethylamiodarone Glucuronide (3-Hydroxy_MDEA_Glc) (M15) [periplasm] | several | - | - | -
3OH_MDEAtex: 3-Hydroxy N-Desethylamiodarone (3-Hydroxy_MDEA) (M8) diffusion extracellular to periplasm | 3-Hydroxy N-Desethylamiodarone (3-Hydroxy_MDEA) (M8) [extracellular] <=> 3-Hydroxy N-Desethylamiodarone (3-Hydroxy_MDEA) (M8) [periplasm] | several | - | - | -
3OH_MXN_GLCtex: 3-Hydroxymorphinan O-Glucuronide diffusion extracellular to periplasm | 3-Hydroxymorphinan O-Glucuronide [extracellular] <=> 3-Hydroxymorphinan O-Glucuronide [periplasm] | several | - | - | -
3OH_MXNtex: 3-Hydroxymorphinan diffusion extracellular to periplasm | 3-Hydroxymorphinan [extracellular] <=> 3-Hydroxymorphinan [periplasm] | several | - | - | -
4DH_TPNO_1GLCtex: 4-Dehydroxytempol 1-O-Glucuronide diffusion extracellular to periplasm | 4-Dehydroxytempol 1-O-Glucuronide [extracellular] <=> 4-Dehydroxytempol 1-O-Glucuronide [periplasm] | several | - | - | -
4DH_TPNOtex: 4-Dehydroxytempol diffusion extracellular to periplasm | 4-Dehydroxytempol [extracellular] <=> 4-Dehydroxytempol [periplasm] | several | - | - | -
4HMDGLUCtex: 4-OH-midazolam-glucuronide diffusion extracellular to periplasm | 4-OH-midazolam-glucuronide [extracellular] <=> 4-OH-midazolam-glucuronide [periplasm] | several | - | - | -
4OHMDZtex: 4-OH-midazolam diffusion extracellular to periplasm | 4-OH-midazolam [extracellular] <=> 4-OH-midazolam [periplasm] | several | - | - | -
4OH_DCF_GLCtex: 4-Hydroxydiclofenac Glucuronide diffusion extracellular to periplasm | 4-Hydroxydiclofenac Glucuronide [extracellular] <=> 4-Hydroxydiclofenac Glucuronide [periplasm] | several | - | - | -
4OH_DCFtex: 4-Hydroxydiclofenac diffusion extracellular to periplasm | 4-Hydroxydiclofenac [extracellular] <=> 4-Hydroxydiclofenac [periplasm] | several | - | - | -
4OH_KP_GLCtex: 4-Hydroxybenzyl Ketoprofen Glucuronide diffusion extracellular to periplasm | 4-Hydroxybenzyl Ketoprofen Glucuronide [extracellular] <=> 4-Hydroxybenzyl Ketoprofen Glucuronide [periplasm] | several | - | - | -
4OH_KPtex: 4-Hydroxybenzyl Ketoprofen diffusion extracellular to periplasm | 4-Hydroxybenzyl Ketoprofen [extracellular] <=> 4-Hydroxybenzyl Ketoprofen [periplasm] | several | - | - | -
4OH_LEVOLE_GLCtex: 4-Hydroxy Levamisole Glucuronide diffusion extracellular to periplasm | 4-Hydroxy Levamisole Glucuronide [extracellular] <=> 4-Hydroxy Levamisole Glucuronide [periplasm] | several | - | - | -
4OH_LEVOLEtex: 4-Hydroxy Levamisole (M1) diffusion extracellular to periplasm | 4-Hydroxy Levamisole (M1) [extracellular] <=> 4-Hydroxy Levamisole (M1) [periplasm] | several | - | - | -
4OH_METH_GLCtex: 4-Hydroxymethamphetamine Glucuronide diffusion extracellular to periplasm | 4-Hydroxymethamphetamine Glucuronide [extracellular] <=> 4-Hydroxymethamphetamine Glucuronide [periplasm] | several | - | - | -
4OH_METHtex: 4-Hydroxymethamphetamine diffusion extracellular to periplasm | 4-Hydroxymethamphetamine [extracellular] <=> 4-Hydroxymethamphetamine [periplasm] | several | - | - | -
4OH_PROPL_GLCtex: 4-Hydroxypropranolol Glucuronide diffusion extracellular to periplasm | 4-Hydroxypropranolol Glucuronide [extracellular] <=> 4-Hydroxypropranolol Glucuronide [periplasm] | several | - | - | -
4OH_PROPLtex: 4-Hydroxypropanolol diffusion extracellular to periplasm | 4-Hydroxypropanolol [extracellular] <=> 4-Hydroxypropanolol [periplasm] | several | - | - | -
4OH_TRZ_GLCtex: 4-Hydroxy Triazolam Glucuronide diffusion extracellular to periplasm | 4-Hydroxy Triazolam Glucuronide [extracellular] <=> 4-Hydroxy Triazolam Glucuronide [periplasm] | several | - | - | -
4OH_TRZtex: 4-Hydroxytriazolam diffusion extracellular to periplasm | 4-Hydroxytriazolam [extracellular] <=> 4-Hydroxytriazolam [periplasm] | several | - | - | -
4OH_VCZ_GLCtex: 4-Hydroxyvoriconazole Glucuronide diffusion extracellular to periplasm | 4-Hydroxyvoriconazole Glucuronide [extracellular] <=> 4-Hydroxyvoriconazole Glucuronide [periplasm] | several | - | - | -
4OH_VCZtex: 4-Hydroxyvoriconazole diffusion extracellular to periplasm | 4-Hydroxyvoriconazole [extracellular] <=> 4-Hydroxyvoriconazole [periplasm] | several | - | - | -
5OHFVSGLUtex: 5-hydroxy-fluvastatin-glucuronide diffusion extracellular to periplasm | 5-hydroxy-fluvastatin-glucuronide [extracellular] <=> 5-hydroxy-fluvastatin-glucuronide [periplasm] | several | - | - | -
5OHFVStex: 5-hydroxy-fluvastatin diffusion extracellular to periplasm | 5-hydroxy-fluvastatin [extracellular] <=> 5-hydroxy-fluvastatin [periplasm] | several | - | - | -
5OH_SULFP_GLCtex: 5-Hydroxy-Sulfapyridine-O-Glucuronide diffusion extracellular to periplasm | 5-Hydroxy-Sulfapyridine-O-Glucuronide [extracellular] <=> 5-Hydroxy-Sulfapyridine-O-Glucuronide [periplasm] | several | - | - | -
5OH_SULFPtex: 5-Hydroxy-Sulfapyridine diffusion extracellular to periplasm | 5-Hydroxy-Sulfapyridine [extracellular] <=> 5-Hydroxy-Sulfapyridine [periplasm] | several | - | - | -
6BHGLZGLCtex: 6-beta-OH-gliclazide-glucuronide diffusion extracellular to periplasm | 6-beta-OH-gliclazide-glucuronide [extracellular] <=> 6-beta-OH-gliclazide-glucuronide [periplasm] | several | - | - | -
6BHGLZtex: 6-beta-OH-gliclazide diffusion extracellular to periplasm | 6-beta-OH-gliclazide [extracellular] <=> 6-beta-OH-gliclazide [periplasm] | several | - | - | -
6OHFVSGLUtex: 6-hydroxy-fluvastatin-glucuronide diffusion extracellular to periplasm | 6-hydroxy-fluvastatin-glucuronide [extracellular] <=> 6-hydroxy-fluvastatin-glucuronide [periplasm] | several | - | - | -
6OHFVStex: 6-hydroxy-fluvastatin diffusion extracellular to periplasm | 6-hydroxy-fluvastatin [extracellular] <=> 6-hydroxy-fluvastatin [periplasm] | several | - | - | -
7BHGLZGLCtex: 7-beta-OH-gliclazide-glucuronide diffusion extracellular to periplasm | 7-beta-OH-gliclazide-glucuronide [extracellular] <=> 7-beta-OH-gliclazide-glucuronide [periplasm] | several | - | - | -
7BHGLZtex: 7-beta-OH-gliclazide diffusion extracellular to periplasm | 7-beta-OH-gliclazide [extracellular] <=> 7-beta-OH-gliclazide [periplasm] | several | - | - | -
7OH_EFV_GLCtex: 7-hydroxy-Efavirenz Glucuronide diffusion extracellular to periplasm | 7-hydroxy-Efavirenz Glucuronide [extracellular] <=> 7-hydroxy-Efavirenz Glucuronide [periplasm] | several | - | - | -
7OH_EFVtex: 7-hydroxy-Efavirenz diffusion extracellular to periplasm | 7-hydroxy-Efavirenz [extracellular] <=> 7-hydroxy-Efavirenz [periplasm] | several | - | - | -
814DIOH_EFV_GLCtex: 8,14-Dihydroxyefavirenz Glucuronide diffusion extracellular to periplasm | 8,14-Dihydroxyefavirenz Glucuronide [extracellular] <=> 8,14-Dihydroxyefavirenz Glucuronide [periplasm] | several | - | - | -
814DIOH_EFVtex: 8,14-Dihydroxyefavirenz diffusion extracellular to periplasm | 8,14-Dihydroxyefavirenz [extracellular] <=> 8,14-Dihydroxyefavirenz [periplasm] | several | - | - | -
8OH_EFV_GLCtex: 8-hydroxy-Efavirenz Glucuronide diffusion extracellular to periplasm | 8-hydroxy-Efavirenz Glucuronide [extracellular] <=> 8-hydroxy-Efavirenz Glucuronide [periplasm] | several | - | - | -
8OH_EFVtex: 8-hydroxy-Efavirenz diffusion extracellular to periplasm | 8-hydroxy-Efavirenz [extracellular] <=> 8-hydroxy-Efavirenz [periplasm] | several | - | - | -
ACMPGLUtex: Acetaminophen glucuronide diffusion extracellular to periplasm | Acetaminophen glucuronide [extracellular] <=> Acetaminophen glucuronide [periplasm] | several | - | - | -
ACMP_GLCtex: Acetaminophen Glucuronide diffusion extracellular to periplasm | Acetaminophen Glucuronide [extracellular] <=> Acetaminophen Glucuronide [periplasm] | several | - | - | -
ACMPtex: acetaminophen/ paracetamol diffusion extracellular to periplasm | acetaminophen/ paracetamol [extracellular] <=> acetaminophen/ paracetamol [periplasm] | several | - | - | -
AC_AMN_B_GLY_GLCtex: Acetyl 4-Aminobenzoylglycine Glucuronide diffusion extracellular to periplasm | Acetyl 4-Aminobenzoylglycine Glucuronide [extracellular] <=> Acetyl 4-Aminobenzoylglycine Glucuronide [periplasm] | several | - | - | -
AC_AMN_B_GLYtex: Acetyl 4-Aminobenzoylglycine diffusion extracellular to periplasm | Acetyl 4-Aminobenzoylglycine [extracellular] <=> Acetyl 4-Aminobenzoylglycine [periplasm] | several | - | - | -
ACtex: acetate diffusion extracellular to periplasm | Acetate [extracellular] <=> Acetate [periplasm] | several | - | - | -
ACtrpp: acetate transporter, periplasmatic | Acetate [periplasm] <=> Acetate [cytoplasm] | several | - | - | -
ADNtex: Adenosine diffusion extracellular to periplasm | Adenosine [extracellular] <=> Adenosine [periplasm] | several | - | - | -
ADNCNT3tcpp: Adenosine Transport Cnt3, periplasmatic | Adenosine [periplasm] + H+ [periplasm] <=> Adenosine [cytoplasm] + H+ [cytoplasm] | several | - | - | -
ADOCBLtex: Adenosylcobalamin diffusion extracellular to periplasm | Adenosylcobalamin [extracellular] <=> Adenosylcobalamin [periplasm] | several | - | - | -
ADOCBLabcpp: Adenosylcobalamin transport via ABC system, periplasmatic | Adenosylcobalamin [periplasm] + ATP [cytoplasm] + H2O [cytoplasm] => Adenosylcobalamin [cytoplasm] + ADP [cytoplasm] + H+ [cytoplasm] + phosphate [cytoplasm] | several | - | - | -
ALPZ_4OH_GLCtex: 4-Hydroxyalprazolam Glucuronide diffusion extracellular to periplasm | 4-Hydroxyalprazolam Glucuronide [extracellular] <=> 4-Hydroxyalprazolam Glucuronide [periplasm] | several | - | - | -
ALPZ_4OHtex: 4-Hydroxyalprazolam diffusion extracellular to periplasm | 4-Hydroxyalprazolam [extracellular] <=> 4-Hydroxyalprazolam [periplasm] | several | - | - | -
ALPZ_AOH_GLCtex: Alpha-Hydroxyalprazolam Glucuronide diffusion extracellular to periplasm | Alpha-Hydroxyalprazolam Glucuronide [extracellular] <=> Alpha-Hydroxyalprazolam Glucuronide [periplasm] | several | - | - | -
ALPZ_AOHtex: Alpha-Hydroxyalprazolam diffusion extracellular to periplasm | Alpha-Hydroxyalprazolam [extracellular] <=> Alpha-Hydroxyalprazolam [periplasm] | several | - | - | -
AM14_GLCtex: Desmethylalfentanil Glucuronide (AM14 Glucuronide) diffusion extracellular to periplasm | Desmethylalfentanil Glucuronide (AM14 Glucuronide) [extracellular] <=> Desmethylalfentanil Glucuronide (AM14 Glucuronide) [periplasm] | several | - | - | -
AM14tex: Desmethylalfentanil (AM14) diffusion extracellular to periplasm | Desmethylalfentanil (AM14) [extracellular] <=> Desmethylalfentanil (AM14) [periplasm] | several | - | - | -
AM1CCStex: AM1c (cyclosporine) diffusion extracellular to periplasm | AM1c (cyclosporine) [extracellular] <=> AM1c (cyclosporine) [periplasm] | several | - | - | -
AM1CGLCtex: AM1c-glucuronide (cyclosporine) diffusion extracellular to periplasm | AM1c-glucuronide (cyclosporine) [extracellular] <=> AM1c-glucuronide (cyclosporine) [periplasm] | several | - | - | -
AM5_GLCtex: N-(4-Hydroxyphenyl)Propanamide Glucuronide (AM5 Glucuronide) diffusion extracellular to periplasm | N-(4-Hydroxyphenyl)Propanamide Glucuronide (AM5 Glucuronide) [extracellular] <=> N-(4-Hydroxyphenyl)Propanamide Glucuronide (AM5 Glucuronide) [periplasm] | several | - | - | -
AM5tex: N-(4-Hydroxyphenyl)Propanamide (AM5) diffusion extracellular to periplasm | N-(4-Hydroxyphenyl)Propanamide (AM5) [extracellular] <=> N-(4-Hydroxyphenyl)Propanamide (AM5) [periplasm] | several | - | - | -
AM6_GLCtex: Desmethylnoralfentanil Glucuronide (AM6 Glucuronide) diffusion extracellular to periplasm | Desmethylnoralfentanil Glucuronide (AM6 Glucuronide) [extracellular] <=> Desmethylnoralfentanil Glucuronide (AM6 Glucuronide) [periplasm] | several | - | - | -
AM6tex: Desmethylnoralfentanil (AM6) diffusion extracellular to periplasm | Desmethylnoralfentanil (AM6) [extracellular] <=> Desmethylnoralfentanil (AM6) [periplasm] | several | - | - | -
AMIO_C_GLCtex: Carboxylamiodarone Glucuronide (M19) diffusion extracellular to periplasm | Carboxylamiodarone Glucuronide (M19) [extracellular] <=> Carboxylamiodarone Glucuronide (M19) [periplasm] | several | - | - | -
AMIO_Ctex: Carboxylamiodarone (M12) diffusion extracellular to periplasm | Carboxylamiodarone (M12) [extracellular] <=> Carboxylamiodarone (M12) [periplasm] | several | - | - | -
AMIO_GLCtex: Amiodarone Glucuronide (M16) diffusion extracellular to periplasm | Amiodarone Glucuronide (M16) [extracellular] <=> Amiodarone Glucuronide (M16) [periplasm] | several | - | - | -
AMIOtex: Amiodarone diffusion extracellular to periplasm | Amiodarone [extracellular] <=> Amiodarone [periplasm] | several | - | - | -
AMNTD_M6_GLCtex: Amantadine M6 Glucuronide diffusion extracellular to periplasm | Amantadine M6 Glucuronide [extracellular] <=> Amantadine M6 Glucuronide [periplasm] | several | - | - | -
AMNTD_M6tex: Oxidation Product Of M3 M6 diffusion extracellular to periplasm | Oxidation Product Of M3 M6 [extracellular] <=> Oxidation Product Of M3 M6 [periplasm] | several | - | - | -
AMN_B_GLY_GLCtex: 4-Aminobenzoylglycine Glucuronide diffusion extracellular to periplasm | 4-Aminobenzoylglycine Glucuronide [extracellular] <=> 4-Aminobenzoylglycine Glucuronide [periplasm] | several | - | - | -
AMN_B_GLYtex: 4-Aminobenzoylglycine diffusion extracellular to periplasm | 4-Aminobenzoylglycine [extracellular] <=> 4-Aminobenzoylglycine [periplasm] | several | - | - | -
ARABTTRtex: Arabinotriose diffusion extracellular to periplasm | Arabinotriose [extracellular] <=> Arabinotriose [periplasm] | several | - | - | -
ARAB_Ltex: L-arabinose diffusion extracellular to periplasm | L-arabinose [extracellular] <=> L-arabinose [periplasm] | several | - | - | -
ARBabcpp: L-arabinose transport via ABC system, periplasmatic | L-arabinose [periplasm] + ATP [cytoplasm] + H2O [cytoplasm] => ADP [cytoplasm] + L-arabinose [cytoplasm] + H+ [cytoplasm] + phosphate [cytoplasm] | several | 3.6.3.17 | - | -
ARG_Ltex: L-arginine diffusion extracellular to periplasm | L-arginine [extracellular] <=> L-arginine [periplasm] | several | - | - | -
ARGt2pp: L arginine transport in via proton symport, periplasmatic | L-arginine [periplasm] + H+ [periplasm] => L-arginine [cytoplasm] + H+ [cytoplasm] | several | - | - | -
ATVACIDtex: atorvastatin-acid diffusion extracellular to periplasm | atorvastatin-acid [extracellular] <=> atorvastatin-acid [periplasm] | several | - | - | -
ATVACYLGLUCtex: atorvastatin-acyl-glucuronide / G2 diffusion extracellular to periplasm | atorvastatin-acyl-glucuronide / G2 [extracellular] <=> atorvastatin-acyl-glucuronide / G2 [periplasm] | several | - | - | -
ATVETHGLUCtex: atorvastatin-ether-glucuronide -G1 diffusion extracellular to periplasm | atorvastatin-ether-glucuronide -G1 [extracellular] <=> atorvastatin-ether-glucuronide -G1 [periplasm] | several | - | - | -
ATVLACGLUCtex: atorvastatin-lactone-ether-glucuronide / G3 diffusion extracellular to periplasm | atorvastatin-lactone-ether-glucuronide / G3 [extracellular] <=> atorvastatin-lactone-ether-glucuronide / G3 [periplasm] | several | - | - | -
ATVLACtex: atorvastatin-lactone diffusion extracellular to periplasm | atorvastatin-lactone [extracellular] <=> atorvastatin-lactone [periplasm] | several | - | - | -
BHPM_GLCtex: Bis-(P-Hydroxy-Phenyl)-Pyridyl-2-Methane Glucuronide diffusion extracellular to periplasm | Bis-(P-Hydroxy-Phenyl)-Pyridyl-2-Methane Glucuronide [extracellular] <=> Bis-(P-Hydroxy-Phenyl)-Pyridyl-2-Methane Glucuronide [periplasm] | several | - | - | -
BHPMtex: (Bis-(P-Hydroxyphenyl)-Pyridyl-2-Methane diffusion extracellular to periplasm | (Bis-(P-Hydroxyphenyl)-Pyridyl-2-Methane [extracellular] <=> (Bis-(P-Hydroxyphenyl)-Pyridyl-2-Methane [periplasm] | several | - | - | -
BILR_355tex: BILR 355 diffusion extracellular to periplasm | BILR 355 [extracellular] <=> BILR 355 [periplasm] | several | - | - | -
BILR_M10tex: BILR M10 diffusion extracellular to periplasm | BILR M10 [extracellular] <=> BILR M10 [periplasm] | several | - | - | -
BILR_M12tex: BILR M12 diffusion extracellular to periplasm | BILR M12 [extracellular] <=> BILR M12 [periplasm] | several | - | - | -
BILR_M14tex: BILR M14 diffusion extracellular to periplasm | BILR M14 [extracellular] <=> BILR M14 [periplasm] | several | - | - | -
BILR_M15tex: BILR M15 diffusion extracellular to periplasm | BILR M15 [extracellular] <=> BILR M15 [periplasm] | several | - | - | -
BILR_M16tex: BILR M16 diffusion extracellular to periplasm | BILR M16 [extracellular] <=> BILR M16 [periplasm] | several | - | - | -
BILR_M7tex: BILR M7 diffusion extracellular to periplasm | BILR M7 [extracellular] <=> BILR M7 [periplasm] | several | - | - | -
BRVtex: Brivudine diffusion extracellular to periplasm | Brivudine [extracellular] <=> Brivudine [periplasm] | several | - | - | -
BRVt2pp: Brivudine transport in via proton symport, periplasmatic | Brivudine [periplasm] + H+ [periplasm] => Brivudine [cytoplasm] + H+ [cytoplasm] | several | - | - | -
BSN_GLCtex: Bosentan Glucuronide diffusion extracellular to periplasm | Bosentan Glucuronide [extracellular] <=> Bosentan Glucuronide [periplasm] | several | - | - | -
BSNtex: Bosentan diffusion extracellular to periplasm | Bosentan [extracellular] <=> Bosentan [periplasm] | several | - | - | -
BVUtepp: (E)-5-(2-Bromovinyl)Uracil export, periplasmatic | (E)-5-(2-Bromovinyl)Uracil [cytoplasm] => (E)-5-(2-Bromovinyl)Uracil [periplasm] | several | - | - | -
BVUtex: (E)-5-(2-Bromovinyl)Uracil diffusion extracellular to periplasm | (E)-5-(2-Bromovinyl)Uracil [extracellular] <=> (E)-5-(2-Bromovinyl)Uracil [periplasm] | several | - | - | -
BZ_GLCtex: Benzoic Acid Glucuronide diffusion extracellular to periplasm | Benzoic Acid Glucuronide [extracellular] <=> Benzoic Acid Glucuronide [periplasm] | several | - | - | -
BZtex: benzoate diffusion extracellular to periplasm | benzoate [extracellular] <=> benzoate [periplasm] | several | - | - | -
CA2tex: calcium(2+) diffusion extracellular to periplasm | calcium(2+) [extracellular] <=> calcium(2+) [periplasm] | several | 3.6.3.8 | - | -
CITCAtpp: citrate-ca2[c]:H+ symporter, periplasmatic | calcium(2+) [periplasm] + Citrate [periplasm] + H+ [periplasm] <=> calcium(2+) [cytoplasm] + Citrate [cytoplasm] + H+ [cytoplasm] | several | - | - | -
CITt11pp: Citrate transport in via Mn complex, periplasmatic | Citrate [periplasm] + H+ [periplasm] + Mn2+ [periplasm] <=> Citrate [cytoplasm] + H+ [cytoplasm] + Mn2+ [cytoplasm] | several | - | - | -
CARIBUPGLU_Stex: S-carboxy ibuprofen glucuronide diffusion extracellular to periplasm | S-carboxy ibuprofen glucuronide [extracellular] <=> S-carboxy ibuprofen glucuronide [periplasm] | several | - | - | -
CARIBUP_Stex: S-carboxy ibuprofen diffusion extracellular to periplasm | S-carboxy ibuprofen [extracellular] <=> S-carboxy ibuprofen [periplasm] | several | - | - | -
CBL1tex: Cob(I)alamin diffusion extracellular to periplasm | Cob(I)alamin [extracellular] <=> Cob(I)alamin [periplasm] | several | - | - | -
CBL1abcpp: Cob(1)alamin transport via ABC system, periplasmatic | ATP [cytoplasm] + Cob(I)alamin [periplasm] + H2O [cytoplasm] => ADP [cytoplasm] + Cob(I)alamin [cytoplasm] + H+ [cytoplasm] + phosphate [cytoplasm] | several | 3.6.3.33 | - | -
CBL2tex: Cob(II)alamin diffusion extracellular to periplasm | Cob(II)alamin [extracellular] <=> Cob(II)alamin [periplasm] | several | - | - | -
CBL2abcpp: Cob(II)alamin transport via ABC system, periplasmatic | ATP [cytoplasm] + Cob(II)alamin [periplasm] + H2O [cytoplasm] => ADP [cytoplasm] + Cob(II)alamin [cytoplasm] + H+ [cytoplasm] + phosphate [cytoplasm] | several | - | - | -
CBZ_GLCtex: Carbamazepine Glucuronide diffusion extracellular to periplasm | Carbamazepine Glucuronide [extracellular] <=> Carbamazepine Glucuronide [periplasm] | several | - | - | -
CBZtex: Carbamazepine diffusion extracellular to periplasm | Carbamazepine [extracellular] <=> Carbamazepine [periplasm] | several | - | - | -
CD2abc1pp: cadmium transport out via ABC system, periplasmatic | ATP [cytoplasm] + Cadmium [cytoplasm] + H2O [cytoplasm] => ADP [cytoplasm] + Cadmium [periplasm] + H+ [cytoplasm] + phosphate [cytoplasm] | several | - | - | -
CD2tex: Cadmium diffusion extracellular to periplasm | Cadmium [extracellular] <=> Cadmium [periplasm] | several | - | - | -
CD6168_GLCtex: CD6168 Glucuronide diffusion extracellular to periplasm | CD6168 Glucuronide [extracellular] <=> CD6168 Glucuronide [periplasm] | several | - | - | -
CD6168tex: CD6168 diffusion extracellular to periplasm | CD6168 [extracellular] <=> CD6168 [periplasm] | several | - | - | -
CELLBtex: cellobiose diffusion extracellular to periplasm | cellobiose [extracellular] <=> cellobiose [periplasm] | several | - | - | -
CELLBabcpp: Cellobiose transport via ATP transporter, periplasmatic | ATP [cytoplasm] + cellobiose [periplasm] + H2O [cytoplasm] => ADP [cytoplasm] + cellobiose [cytoplasm] + H+ [cytoplasm] + phosphate [cytoplasm] | several | - | - | -
CHLPHNCL_GLCtex: Chloramphenicol 3-Glucuronide diffusion extracellular to periplasm | Chloramphenicol 3-Glucuronide [extracellular] <=> Chloramphenicol 3-Glucuronide [periplasm] | several | - | - | -
CHLPHNCLtex: Chloramphenicol diffusion extracellular to periplasm | Chloramphenicol [extracellular] <=> Chloramphenicol [periplasm] | several | - | - | -
CITtex: Citrate diffusion extracellular to periplasm | Citrate [extracellular] <=> Citrate [periplasm] | several | - | - | -
CLCXB_C_GLCtex: Carboxycelecoxib Glucuronide diffusion extracellular to periplasm | Carboxycelecoxib Glucuronide [extracellular] <=> Carboxycelecoxib Glucuronide [periplasm] | several | - | - | -
CLCXB_Ctex: Carboxycelecoxib diffusion extracellular to periplasm | Carboxycelecoxib [extracellular] <=> Carboxycelecoxib [periplasm] | several | - | - | -
CLCXB_GLCtex: Celecoxib Glucuronide diffusion extracellular to periplasm | Celecoxib Glucuronide [extracellular] <=> Celecoxib Glucuronide [periplasm] | several | - | - | -
CLCXBtex: Celecoxib diffusion extracellular to periplasm | Celecoxib [extracellular] <=> Celecoxib [periplasm] | several | - | - | -
CLOBI_Ctex: Clopidogrel Carboxylic Acid diffusion extracellular to periplasm | Clopidogrel Carboxylic Acid [extracellular] <=> Clopidogrel Carboxylic Acid [periplasm] | several | - | - | -
CLOBI_GLCtex: Clopidogrel Acyl-Beta-D-Glucuronide diffusion extracellular to periplasm | Clopidogrel Acyl-Beta-D-Glucuronide [extracellular] <=> Clopidogrel Acyl-Beta-D-Glucuronide [periplasm] | several | - | - | -
CLtex: Chloride diffusion extracellular to periplasm | Chloride [extracellular] <=> Chloride [periplasm] | several | - | - | -
r2137pp: Major Facilitator(MFS) TCDB:2.A.1.14.6, periplasmatic | Chloride [periplasm] <=> Chloride [cytoplasm] | several | - | - | -
CO2tex: carbon dioxide diffusion extracellular to periplasm | CO2 [extracellular] <=> CO2 [periplasm] | several | - | - | -
CO2tpp: CO2 Transporter via Diffusion, periplasmatic | CO2 [periplasm] <=> CO2 [cytoplasm] | several | - | - | -
COBALT2tex: Co2+ diffusion extracellular to periplasm | Co2+ [extracellular] <=> Co2+ [periplasm] | several | - | - | -
Coabcpp: Cobalt transport via ABC system, periplasmatic | ATP [cytoplasm] + Co2+ [periplasm] + H2O [cytoplasm] => ADP [cytoplasm] + Co2+ [cytoplasm] + H+ [cytoplasm] + phosphate [cytoplasm] | several | - | - | -
CRO4t3pp: chromate transport out via proton antiport, periplasmatic | chromate [cytoplasm] + H+ [periplasm] <=> chromate [periplasm] + H+ [cytoplasm] | several | - | - | -
CRO4tex: chromate diffusion extracellular to periplasm | chromate [extracellular] <=> chromate [periplasm] | several | - | - | -
CRVSM1tex: cerivastatin-M1 diffusion extracellular to periplasm | cerivastatin-M1 [extracellular] <=> cerivastatin-M1 [periplasm] | several | - | - | -
CRVSM23tex: cerivastatin-M23 diffusion extracellular to periplasm | cerivastatin-M23 [extracellular] <=> cerivastatin-M23 [periplasm] | several | - | - | -
CU2tex: Cu2+ diffusion extracellular to periplasm | Cu2+ [extracellular] <=> Cu2+ [periplasm] | several | - | - | -
Cuabcpp: Copper transport via ABC system, periplasmatic | ATP [cytoplasm] + Cu2+ [periplasm] + H2O [cytoplasm] => ADP [cytoplasm] + Cu2+ [cytoplasm] + H+ [cytoplasm] + phosphate [cytoplasm] | several | - | - | -
Cut1pp: Copper export via ATPase, periplasmatic | ATP [cytoplasm] + Cu2+ [cytoplasm] + H2O [cytoplasm] => ADP [cytoplasm] + Cu2+ [periplasm] + H+ [cytoplasm] + phosphate [cytoplasm] | several | - | - | -